MapMan bin: Coenzyme metabolism > iron-sulfur cluster assembly machinery > mitochondrial ISC system > transfer phase > chaperone (HSCB)
Species: Erigeron canadensis
Database: MapMan bin assignment (PLAZA 5.0)
Identifier: 7.11.2.2.6
Parent bin: Coenzyme metabolism > iron-sulfur cluster assembly machinery > mitochondrial ISC system > transfer phase

Genes assigned to this bin (1):
- ECA233G0010
